(R)-pantothenate biosynthesis in Desulforhopalus singaporensis

Class: Cofactor biosynthesis. Proteins placed by automatic annotation (unreviewed entries).

Sub-pathway: (R)-pantoate from 3-methyl-2-oxobutanoate
Step 1 of 2: 3-methyl-2-oxobutanoate hydroxymethyltransferase (EC 2.1.2.11). Genes: panB (SAMN05660330_03604, A0A1H0UKD3)
  (6R)-5,10-methylene-5,6,7,8-tetrahydrofolate + 3-methyl-2-oxobutanoate + H2O = 2-dehydropantoate + (6S)-5,6,7,8-tetrahydrofolate [RHEA:11824]
Step 2 of 2: 2-dehydropantoate 2-reductase (EC 1.1.1.169). Genes: SAMN05660330_00380 (A0A1H0JZS7), SAMN05660330_00963 (A0A1H0M324), SAMN05660330_01260 (A0A1H0N5S4), SAMN05660330_03664 (A0A1H0UPF8)
  (R)-pantoate + NADP(+) = 2-dehydropantoate + NADPH + H(+) [RHEA:16233]

Sub-pathway: (R)-pantothenate from (R)-pantoate and beta-alanine
Step 1 of 1: pantoate--beta-alanine ligase (AMP-forming) (EC 6.3.2.1). Genes: panC (SAMN05660330_01894, A0A1H0Q929)
  (R)-pantoate + beta-alanine + ATP = (R)-pantothenate + AMP + diphosphate + H(+) [RHEA:10912]
